IKZF5
Organism: Homo sapiens
Evidence: text mining, prediction, high-throughput screens or automatic expansion of pathway diagrams; not curated as such by hand
Identifier: Q9H5V7
Protein name: Zinc finger protein Pegasus

Text-mined or predicted regulation:
Transcription factors without a cited paper, each regulates transcription of IKZF5: EGR1, ETS1, FOXA1, PRDM14, STAT1, TFAP2C [PAZAR, DoRothEA confidence D]; ZBTB33 [ENCODE-proximal]